Biotin biosynthesis in Sphingobacterium nematocida

Class: Cofactor biosynthesis. Proteins placed by automatic annotation (unreviewed entries).

Sub-pathway: biotin from 7,8-diaminononanoate
Step 2 of 2: biotin synthase (EC 2.8.1.6). Genes: bioB (SAMN05660841_00456, A0A1T5B4T1)
  (4R,5S)-dethiobiotin + (sulfur carrier)-SH + 2 reduced [2Fe-2S]-[ferredoxin] + 2 S-adenosyl-L-methionine = (sulfur carrier)-H + biotin + 2 5'-deoxyadenosine + 2 L-methionine + 2 oxidized [2Fe-2S]-[ferredoxin] [RHEA:22060]
